Carbohydrate-active enzymes of one genome, by CAZy family (locus or protein name [GenBank protein]).
Glycoside Hydrolases (GH) in 31 proteins; GlycosylTransferases (GT) in 24 proteins; Polysaccharide Lyases (PL) in 3 proteins; Carbohydrate Esterases (CE) in 4 proteins; Carbohydrate-Binding Modules (CBM) in 3 proteins

GH1 (5): GAPWK_0745 [AHN25322.1]; GAPWK_1732 [AHN26305.1]; GAPWK_1842 [AHN26415.1]; GAPWK_2179 [AHN26752.1]; GAPWK_2640 [AHN27213.1]
GH2 (1): GAPWK_2031 [AHN26604.1]
GH3 (3): GAPWK_0696 [AHN25273.1]; GAPWK_1977 [AHN26550.1]; GAPWK_0760 [AHN25337.1]
GH4 (1): GAPWK_1507 [AHN26082.1]
GH13 (1): GAPWK_2620 [AHN27193.1]
GH20 (1): GAPWK_0967 [AHN25544.1]
GH23 (2): GAPWK_0129 [AHN24708.1]; GAPWK_0525 [AHN25102.1]
GH23+CBM50 (1): GAPWK_1465 [AHN26040.1]
GH28 (2): GAPWK_2257 [AHN26830.1]; GAPWK_0302 [AHN24879.1]
GH31 (1): GAPWK_2204 [AHN26777.1]
GH32 (2): GAPWK_2276 [AHN26849.1]; GAPWK_2788 [AHN27361.1]
GH36 (1): GAPWK_2028 [AHN26601.1]
GH38 (1): GAPWK_2716 [AHN27289.1]
GH43+CBM91 (1): GAPWK_2564 [AHN27137.1]
GH73 (1): GAPWK_2600 [AHN27173.1]
GH78 (1): GAPWK_0815 [AHN25392.1]
GH102 (1): GAPWK_2079 [AHN26652.1]
GH103 (1): GAPWK_0691 [AHN25268.1]
GH105 (1): GAPWK_0068 (fragment) [AHN24647.1]
GH172 (1): GAPWK_2250 [AHN26823.1]
GH186 (1): GAPWK_1988 [AHN26561.1]
GHnc (1): GAPWK_1005 [AHN25582.1]
GT1 (1): GAPWK_2226 [AHN26799.1]
GT2 (3): GAPWK_0764 [AHN25341.1]; GAPWK_0914 [AHN25491.1]; GAPWK_1989 [AHN26562.1]
GT4 (1): GAPWK_0560 [AHN25137.1]
GT8 (4): GAPWK_0770 [AHN25347.1]; GAPWK_0774 [AHN25351.1]; GAPWK_0775 [AHN25352.1]; GAPWK_0776 [AHN25353.1]
GT9 (2): GAPWK_1042 [AHN25619.1]; GAPWK_1043 [AHN25620.1]
GT19 (1): GAPWK_2754 [AHN27327.1]
GT28 (1): GAPWK_0496 [AHN25073.1]
GT30 (2): GAPWK_2461 [AHN27034.1]; GAPWK_2772 [AHN27345.1]
GT51 (5): GAPWK_0037 [AHN24616.1]; GAPWK_0705 [AHN25282.1]; GAPWK_0856 [AHN25433.1]; GAPWK_1716 [AHN26289.1]; GAPWK_2418 [AHN26991.1]
GT73 (1): GAPWK_1572 [AHN26145.1]
GT107+GT107 (1): GAPWK_1444 [AHN26019.1]
GT119 (2): GAPWK_0495 [AHN25072.1]; GAPWK_2802 [AHN27375.1]
PL1 (1): GAPWK_0006 [AHN24585.1]
PL9 (1): GAPWK_0007 [AHN24586.1]
PL22 (1): GAPWK_0009 [AHN24588.1]
CE1 (1): GAPWK_1518 (fragment) [AHN26093.1]
CE9 (1): GAPWK_2746 [AHN27319.1]
CE11 (1): GAPWK_0502 [AHN25079.1]
CE12 (1): GAPWK_0005 [AHN24584.1]
CBM50 (1): GAPWK_1795 [AHN26368.1]

The entry described above is Gilliamella apicola wkB1.